Organism: Candidatus Gullanella endobia. Proteins placed by automatic annotation (unreviewed entries).

Member: 6-carboxytetrahydropterin synthase (EC 4.1.2.50). Genes: queD (FVIR_GE00216, A0A143WR28)
  7,8-dihydroneopterin 3'-triphosphate + H2O = 6-carboxy-5,6,7,8-tetrahydropterin + triphosphate + acetaldehyde + 2 H(+) [RHEA:27966]
Member: 7-carboxy-7-deazaguanine synthase (EC 4.3.99.3). Genes: queE (FVIR_GE00217, A0A143WQV2)
  6-carboxy-5,6,7,8-tetrahydropterin + H(+) = 7-carboxy-7-carbaguanine + NH4(+) [RHEA:27974]
Member: 7-cyano-7-deazaguanine synthase (EC 6.3.4.20). Genes: queC (FVIR_GE00092, A0A143WSI9)
  7-carboxy-7-carbaguanine + NH4(+) + 2 ATP = 7-cyano-7-carbaguanine + 2 AMP + 2 diphosphate + 2 H(+) [RHEA:27982]

Pathway: 7-cyano-7-deazaguanine biosynthesis (purine metabolism) in Candidatus Gullanella endobia.
